Cholesterol metabolism in Tricholaema leucomelas

Class: Steroid metabolism. Proteins placed by automatic annotation (unreviewed entries).

Member: glucosylceramidase (EC 3.2.1.45); galactosylceramidase (EC 3.2.1.46). Genes: Gba_1 (TRILEU_R03225, A0A852INR0)
  a beta-D-glucosyl-(1<->1')-N-acylsphing-4-enine + H2O = an N-acylsphing-4-enine + D-glucose [RHEA:13269]
  cholesteryl 3-beta-D-glucoside + H2O = cholesterol + D-glucose [RHEA:11956]
  a beta-D-glucosyl-(1<->1')-N-acylsphing-4-enine + cholesterol = cholesteryl 3-beta-D-glucoside + an N-acylsphing-4-enine [RHEA:58264]
  a beta-D-galactosyl-(1<->1')-N-acylsphing-4-enine + H2O = D-galactose + an N-acylsphing-4-enine [RHEA:14297]
  1-(beta-D-galactosyl)-N-dodecanoylsphing-4-enine + cholesterol = cholesteryl 3-beta-D-galactoside + N-dodecanoylsphing-4-enine [RHEA:70255]
  beta-D-glucosyl-N-(9Z-octadecenoyl)-sphing-4E-enine + cholesterol = N-(9Z-octadecenoyl)-sphing-4-enine + cholesteryl 3-beta-D-glucoside [RHEA:58324]
  a beta-D-galactosyl-(1<->1')-N-acylsphing-4-enine + cholesterol = cholesteryl 3-beta-D-galactoside + an N-acylsphing-4-enine [RHEA:70235]
  beta-D-glucosyl-N-dodecanoylsphing-4-enine + cholesterol = N-dodecanoylsphing-4-enine + cholesteryl 3-beta-D-glucoside [RHEA:70307]
  beta-D-glucosyl-N-octanoylsphing-4E-enine + cholesterol = N-octanoylsphing-4-enine + cholesteryl 3-beta-D-glucoside [RHEA:70303]
  beta-D-glucosyl-(1<->1')-N-(15Z-tetracosenoyl)-sphing-4-enine + cholesterol = N-(15Z-tetracosenoyl)-sphing-4-enine + cholesteryl 3-beta-D-glucoside [RHEA:70315]
  a beta-D-xylosyl-(1<->1')-N-acylsphing-4-enine + cholesterol = cholesteryl 3-beta-D-xyloside + an N-acylsphing-4-enine [RHEA:70239]
  beta-D-glucosyl-(1<->1)-N-octadecanoylsphing-4-enine + cholesterol = cholesteryl 3-beta-D-glucoside + N-octadecanoylsphing-4-enine [RHEA:70311]
  beta-D-xylosyl-(1<->1')-N-(9Z-octadecenoyl)-sphing-4-enine + cholesterol = cholesteryl 3-beta-D-xyloside + N-(9Z-octadecenoyl)-sphing-4-enine [RHEA:70251]
Member: galactosylceramidase (EC 3.2.1.46); glucosylceramidase (EC 3.2.1.45). Genes: Gba_2 (TRILEU_R03226, A0A852IWV2)
  a beta-D-galactosyl-(1<->1')-N-acylsphing-4-enine + H2O = D-galactose + an N-acylsphing-4-enine [RHEA:14297]
  cholesteryl 3-beta-D-glucoside + H2O = cholesterol + D-glucose [RHEA:11956]
  a beta-D-glucosyl-(1<->1')-N-acylsphing-4-enine + cholesterol = cholesteryl 3-beta-D-glucoside + an N-acylsphing-4-enine [RHEA:58264]
  a beta-D-glucosyl-(1<->1')-N-acylsphing-4-enine + H2O = an N-acylsphing-4-enine + D-glucose [RHEA:13269]
  beta-D-glucosyl-N-(9Z-octadecenoyl)-sphing-4E-enine + cholesterol = N-(9Z-octadecenoyl)-sphing-4-enine + cholesteryl 3-beta-D-glucoside [RHEA:58324]
  a beta-D-galactosyl-(1<->1')-N-acylsphing-4-enine + cholesterol = cholesteryl 3-beta-D-galactoside + an N-acylsphing-4-enine [RHEA:70235]
  1-(beta-D-galactosyl)-N-dodecanoylsphing-4-enine + cholesterol = cholesteryl 3-beta-D-galactoside + N-dodecanoylsphing-4-enine [RHEA:70255]
  a beta-D-xylosyl-(1<->1')-N-acylsphing-4-enine + cholesterol = cholesteryl 3-beta-D-xyloside + an N-acylsphing-4-enine [RHEA:70239]
  beta-D-glucosyl-N-dodecanoylsphing-4-enine + cholesterol = N-dodecanoylsphing-4-enine + cholesteryl 3-beta-D-glucoside [RHEA:70307]
  beta-D-xylosyl-(1<->1')-N-(9Z-octadecenoyl)-sphing-4-enine + cholesterol = cholesteryl 3-beta-D-xyloside + N-(9Z-octadecenoyl)-sphing-4-enine [RHEA:70251]
  beta-D-glucosyl-(1<->1)-N-octadecanoylsphing-4-enine + cholesterol = cholesteryl 3-beta-D-glucoside + N-octadecanoylsphing-4-enine [RHEA:70311]
  beta-D-glucosyl-N-octanoylsphing-4E-enine + cholesterol = N-octanoylsphing-4-enine + cholesteryl 3-beta-D-glucoside [RHEA:70303]
  beta-D-glucosyl-(1<->1')-N-(15Z-tetracosenoyl)-sphing-4-enine + cholesterol = N-(15Z-tetracosenoyl)-sphing-4-enine + cholesteryl 3-beta-D-glucoside [RHEA:70315]
Member: adrenodoxin-NADP(+) reductase (EC 1.18.1.6). Genes: Fdxr (TRILEU_R02066, A0A852ISM0)
  2 reduced [adrenodoxin] + NADP(+) + H(+) = 2 oxidized [adrenodoxin] + NADPH [RHEA:42312]
Member: glucosylceramidase (EC 3.2.1.45); galactosylceramidase (EC 3.2.1.46). Genes: Gba_0 (TRILEU_R03222, A0A852IER5)
  a beta-D-glucosyl-(1<->1')-N-acylsphing-4-enine + cholesterol = cholesteryl 3-beta-D-glucoside + an N-acylsphing-4-enine [RHEA:58264]
  cholesteryl 3-beta-D-glucoside + H2O = cholesterol + D-glucose [RHEA:11956]
  a beta-D-glucosyl-(1<->1')-N-acylsphing-4-enine + H2O = an N-acylsphing-4-enine + D-glucose [RHEA:13269]
  a beta-D-galactosyl-(1<->1')-N-acylsphing-4-enine + H2O = D-galactose + an N-acylsphing-4-enine [RHEA:14297]
  beta-D-glucosyl-N-(9Z-octadecenoyl)-sphing-4E-enine + cholesterol = N-(9Z-octadecenoyl)-sphing-4-enine + cholesteryl 3-beta-D-glucoside [RHEA:58324]
  a beta-D-galactosyl-(1<->1')-N-acylsphing-4-enine + cholesterol = cholesteryl 3-beta-D-galactoside + an N-acylsphing-4-enine [RHEA:70235]
  1-(beta-D-galactosyl)-N-dodecanoylsphing-4-enine + cholesterol = cholesteryl 3-beta-D-galactoside + N-dodecanoylsphing-4-enine [RHEA:70255]
  beta-D-glucosyl-N-dodecanoylsphing-4-enine + cholesterol = N-dodecanoylsphing-4-enine + cholesteryl 3-beta-D-glucoside [RHEA:70307]
  beta-D-glucosyl-N-octanoylsphing-4E-enine + cholesterol = N-octanoylsphing-4-enine + cholesteryl 3-beta-D-glucoside [RHEA:70303]
  beta-D-glucosyl-(1<->1')-N-(15Z-tetracosenoyl)-sphing-4-enine + cholesterol = N-(15Z-tetracosenoyl)-sphing-4-enine + cholesteryl 3-beta-D-glucoside [RHEA:70315]
  a beta-D-xylosyl-(1<->1')-N-acylsphing-4-enine + cholesterol = cholesteryl 3-beta-D-xyloside + an N-acylsphing-4-enine [RHEA:70239]
  beta-D-xylosyl-(1<->1')-N-(9Z-octadecenoyl)-sphing-4-enine + cholesterol = cholesteryl 3-beta-D-xyloside + N-(9Z-octadecenoyl)-sphing-4-enine [RHEA:70251]
  beta-D-glucosyl-(1<->1)-N-octadecanoylsphing-4-enine + cholesterol = cholesteryl 3-beta-D-glucoside + N-octadecanoylsphing-4-enine [RHEA:70311]
Member: glucosylceramidase (EC 3.2.1.45); galactosylceramidase (EC 3.2.1.46). Genes: Gba_3 (TRILEU_R03228, A0A852IAS6)
  a beta-D-galactosyl-(1<->1')-N-acylsphing-4-enine + cholesterol = cholesteryl 3-beta-D-galactoside + an N-acylsphing-4-enine [RHEA:70235]
  a beta-D-glucosyl-(1<->1')-N-acylsphing-4-enine + cholesterol = cholesteryl 3-beta-D-glucoside + an N-acylsphing-4-enine [RHEA:58264]
  cholesteryl 3-beta-D-glucoside + H2O = cholesterol + D-glucose [RHEA:11956]
  beta-D-glucosyl-N-(9Z-octadecenoyl)-sphing-4E-enine + cholesterol = N-(9Z-octadecenoyl)-sphing-4-enine + cholesteryl 3-beta-D-glucoside [RHEA:58324]
  1-(beta-D-galactosyl)-N-dodecanoylsphing-4-enine + cholesterol = cholesteryl 3-beta-D-galactoside + N-dodecanoylsphing-4-enine [RHEA:70255]
  a beta-D-glucosyl-(1<->1')-N-acylsphing-4-enine + H2O = an N-acylsphing-4-enine + D-glucose [RHEA:13269]
  a beta-D-galactosyl-(1<->1')-N-acylsphing-4-enine + H2O = D-galactose + an N-acylsphing-4-enine [RHEA:14297]
  beta-D-xylosyl-(1<->1')-N-(9Z-octadecenoyl)-sphing-4-enine + cholesterol = cholesteryl 3-beta-D-xyloside + N-(9Z-octadecenoyl)-sphing-4-enine [RHEA:70251]
  beta-D-glucosyl-(1<->1)-N-octadecanoylsphing-4-enine + cholesterol = cholesteryl 3-beta-D-glucoside + N-octadecanoylsphing-4-enine [RHEA:70311]
  beta-D-glucosyl-N-dodecanoylsphing-4-enine + cholesterol = N-dodecanoylsphing-4-enine + cholesteryl 3-beta-D-glucoside [RHEA:70307]
  beta-D-glucosyl-N-octanoylsphing-4E-enine + cholesterol = N-octanoylsphing-4-enine + cholesteryl 3-beta-D-glucoside [RHEA:70303]
  beta-D-glucosyl-(1<->1')-N-(15Z-tetracosenoyl)-sphing-4-enine + cholesterol = N-(15Z-tetracosenoyl)-sphing-4-enine + cholesteryl 3-beta-D-glucoside [RHEA:70315]
  a beta-D-xylosyl-(1<->1')-N-acylsphing-4-enine + cholesterol = cholesteryl 3-beta-D-xyloside + an N-acylsphing-4-enine [RHEA:70239]
Other members. Genes: Star_0 (TRILEU_R09355, A0A852IRC7)
